Pyrimidine synthesis in Staphylococcus arlettae CVD059
Subsystem of AGORA2 Staphylococcus arlettae CVD059, a genome-scale metabolic model of Staphylococcus arlettae CVD059, version 2.01. It holds 23 reactions and 14 genes.

1. Carbamoyl-Phosphate Synthase (Glutamine-Hydrolysing), EC 6.3.5.5
   2 ATP + L-glutamine + H2O + Bicarbonate -> 2 ADP + Carbamoyl phosphate + L-glutamate + 2 H+ + phosphate  (cytosol)
   Genes: 1212545.3.2210_4.peg or 1212545.3.2211_1.peg
   Rhea 18636; KEGG R00575; MetaNetX MNXR96485

2. aspartate carbamoyltransferase, EC 2.1.3.2
   L-aspartate + Carbamoyl phosphate -> N-Carbamoyl-L-aspartate + H+ + phosphate  (cytosol)
   Genes: 1212545.3.2208_5.peg
   Rhea 20016; KEGG R01397; MetaNetX MNXR96080

3. Dihydroorotase, EC 3.5.2.3
   (S)-dihydroorotate + H2O <-> N-Carbamoyl-L-aspartate + H+  (cytosol)
   Genes: 1212545.3.2209_6.peg
   Rhea 24299; KEGG R01993; MetaNetX MNXR97428

4. CTP Synthase (Glutamine), EC 6.3.4.2
   ATP + L-glutamine + H2O + UTP -> ADP + CTP + L-glutamate + 2 H+ + phosphate  (cytosol)
   Genes: 1212545.3.1586_19.peg
   Rhea 26429; KEGG R00573; MetaNetX MNXR96945

5. dihydoorotic acid dehydrogenase (quinone8), EC 1.3.5.2
   (S)-dihydroorotate + Ubiquinone-8 -> Orotate + Ubiquinol-8  (cytosol)
   Genes: 1212545.3.32_7.peg
   MetaNetX MNXR68704

6. Orotidine-5-phosphate pyrophosphate phosphoribosyltransferase, EC 2.4.2.10
   Orotate + 5-Phospho-alpha-D-ribose 1-diphosphate -> Orotidine 5-phosphate + Diphosphate  (cytosol)
   Genes: 1212545.3.2213_13.peg
   MetaNetX MNXR69599

7. Orotidine-5-Phosphate Decarboxylase, EC 4.1.1.23
   H+ + Orotidine 5-phosphate -> CO2 + UMP  (cytosol)
   Genes: 1212545.3.2212_14.peg
   Rhea 11599; KEGG R00965; MetaNetX MNXR102190

8. dihydroorotic acid (menaquinone-8), EC 1.3.5.2
   (S)-dihydroorotate + Menaquinone 8 -> Menaquinol 8 + Orotate  (cytosol)
   Genes: 1212545.3.32_7.peg
   MetaNetX MNXR26702

9. Uridine Kinase (ATP:Uridine), EC 2.7.1.213, 2.7.1.48
   ATP + Uridine -> ADP + H+ + UMP  (cytosol)
   Genes: g.25560.CDS.1109
   KEGG R00964; MetaNetX MNXR105162

10. cytidine kinase (dCTP:Cytidine), EC 2.7.1.48
   Cytidine + dCTP -> CMP + dCDP + H+  (cytosol)
   Genes: g.25560.CDS.1109
   MetaNetX MNXR73903

11. cytidine kinase (dUTP:Cytidine), EC 2.7.1.48
   Cytidine + dUTP -> CMP + dUDP + H+  (cytosol)
   Genes: g.25560.CDS.1109
   MetaNetX MNXR73904

12. cytidine kinase (dATP:Cytidine), EC 2.7.1.48
   Cytidine + dATP -> CMP + dADP + H+  (cytosol)
   Genes: g.25560.CDS.1109
   MetaNetX MNXR59265

13. cytidine kinase (dGTP:Cytidine), EC 2.7.1.48
   Cytidine + dGTP -> CMP + dGDP + H+  (cytosol)
   Genes: g.25560.CDS.1109
   MetaNetX MNXR73843

14. cytidine kinase (dTTP:Cytidine), EC 2.7.1.48
   Cytidine + dTTP -> CMP + dTDP + H+  (cytosol)
   Genes: g.25560.CDS.1109
   MetaNetX MNXR73844

15. uridine kinase (GTP:Uridine), EC 2.7.1.48
   GTP + Uridine -> GDP + H+ + UMP  (cytosol)
   Genes: g.25560.CDS.1109
   KEGG R00968; MetaNetX MNXR105163

16. uridine kinase (ITP:Uridine), EC 2.7.1.48
   ITP(3-) + Uridine -> H+ + IDP(3-) + UMP  (cytosol)
   Genes: g.25560.CDS.1109
   KEGG R00970; MetaNetX MNXR105164

17. uridine kinase (UTP:Uridine), EC 2.7.1.48
   Uridine + UTP -> H+ + UDP + UMP  (cytosol)
   Genes: g.25560.CDS.1109
   MetaNetX MNXR73712

18. uridine kinase (dCTP:Uridine), EC 2.7.1.48
   dCTP + Uridine -> dCDP + H+ + UMP  (cytosol)
   Genes: g.25560.CDS.1109
   MetaNetX MNXR73895

19. uridine kinase (dUTP:Uridine), EC 2.7.1.48
   dUTP + Uridine -> dUDP + H+ + UMP  (cytosol)
   Genes: g.25560.CDS.1109
   MetaNetX MNXR73896

20. uridine kinase (dATP:Uridine), EC 2.7.1.48
   dATP + Uridine -> dADP + H+ + UMP  (cytosol)
   Genes: g.25560.CDS.1109
   MetaNetX MNXR59266

21. uridine kinase (dGTP:Uridine), EC 2.7.1.48
   dGTP + Uridine -> dGDP + H+ + UMP  (cytosol)
   Genes: g.25560.CDS.1109
   MetaNetX MNXR73814

22. uridine kinase (dTTP:Uridine), EC 2.7.1.48
   dTTP + Uridine -> dTDP + H+ + UMP  (cytosol)
   Genes: g.25560.CDS.1109
   MetaNetX MNXR73845

23. yUMP synthetase, EC 4.2.1.70
   alpha-D-Ribose 5-phosphate + uracil <-> H2O + Pseudouridine 5-phosphate  (cytosol)
   Genes: (g.25560.CDS.2380 and g.25560.CDS.754) or (unknown gene and g.25560.CDS.2517 and g.25560.CDS.1288 and unknown gene and g.25560.CDS.2185 and unknown gene)
   MetaNetX MNXR70083